Nucleotide Metabolism in Mycoplasma cloacale ATCC 35276
Subsystem of EMBL GEMs Mycoplasma cloacale ATCC 35276, a genome-scale metabolic model of Mycoplasma cloacale ATCC 35276. It holds 3 reactions and 1 gene.
The model file names no subsystems; reactions are grouped by the subsystem or pathway that their identifiers have in BiGG, VMH, KEGG or MetaCyc, so a group may be only a fragment of its pathway.

1. Adenylate kinase (Inorganic triphosphate) (ADK2), EC 2.7.4.3
   AMP + Inorganic triphosphate <-> ADP + Diphosphate  (cytosol)
   Genes: WP_029330418.1

2. CMP deaminase (CMPDAi), EC 3.5.4.12
   CMP + H+ + H2O -> Ammonium + UMP  (cytosol)

3. 5-Methylcytosine aminohydrolase (MCSNAH), EC 3.5.4.1
   H+ + H2O + 5-Methylcytosine <-> Ammonium + Thymine  (cytosol)